MapMan bin: Photosynthesis > photophosphorylation > linear electron flow > ferredoxin-NADP reductase (FNR) activity > FNR membrane-tethering
Species: Beta vulgaris
Database: MapMan bin assignment (PLAZA 5.0)
Identifier: 1.1.5.2.2
Parent bin: Photosynthesis > photophosphorylation > linear electron flow > ferredoxin-NADP reductase (FNR) activity
Child terms with annotated genes: Photosynthesis > photophosphorylation > linear electron flow > ferredoxin-NADP reductase (FNR) activity > FNR membrane-tethering > FNR-recruitment protein (TROL) (1); Photosynthesis > photophosphorylation > linear electron flow > ferredoxin-NADP reductase (FNR) activity > FNR membrane-tethering > FNR-interacting protein (TIC62) (1)

Photosynthesis > photophosphorylation > linear electron flow > ferredoxin-NADP reductase (FNR) activity > FNR membrane-tethering > FNR-recruitment protein (TROL) (1):
EL10Ac1g00296

Photosynthesis > photophosphorylation > linear electron flow > ferredoxin-NADP reductase (FNR) activity > FNR membrane-tethering > FNR-interacting protein (TIC62) (1):
EL10Ac9g21765
